# Solute transport > carrier-mediated transport > DMT superfamily > NST-TPT group > nucleotide sugar transporter (CSTLP)

Organism: Eucalyptus grandis
Source: MapMan bin assignment (PLAZA 5.0)

Genes assigned to this bin (2):
- LOC104419051 (CMP-sialic acid transporter 4)
- LOC104443971 (CMP-sialic acid transporter 1)

Identifier: 24.2.1.1.7
Parent bin: Solute transport > carrier-mediated transport > DMT superfamily > NST-TPT group
